Lipid IV(A) biosynthesis in Roseovarius mucosus

Class: Glycolipid biosynthesis. Proteins placed by automatic annotation (unreviewed entries).

Sub-pathway: lipid IV(A) from (3R)-3-hydroxytetradecanoyl-[acyl-carrier-protein] and UDP-N-acetyl-alpha-D-glucosamine
Step 6 of 6: tetraacyldisaccharide 4'-kinase (EC 2.7.1.130). Genes: lpxK (ROSMUCSMR3_02996, A0A1V0RRU2)
  a lipid A disaccharide + ATP = a lipid IVA + ADP + H(+) [RHEA:67840]
